Thiamine diphosphate biosynthesis in Halosimplex rubrum

Class: Cofactor biosynthesis. Proteins placed by automatic annotation (unreviewed entries).

Sub-pathway: thiamine phosphate from 4-amino-2-methyl-5-diphosphomethylpyrimidine and 4-methyl-5-(2-phosphoethyl)-thiazole
Step 1 of 1: thiamine phosphate synthase (EC 2.5.1.3). Genes: thiE (HZS55_06835, A0A7D5NZA8)
  2-(2-carboxy-4-methylthiazol-5-yl)ethyl phosphate + 4-amino-2-methyl-5-(diphosphooxymethyl)pyrimidine + 2 H(+) = thiamine phosphate + CO2 + diphosphate [RHEA:47848]
  2-[(2R,5Z)-2-carboxy-4-methylthiazol-5(2H)-ylidene]ethyl phosphate + 4-amino-2-methyl-5-(diphosphooxymethyl)pyrimidine + 2 H(+) = thiamine phosphate + CO2 + diphosphate [RHEA:47844]
  4-methyl-5-(2-phosphooxyethyl)-thiazole + 4-amino-2-methyl-5-(diphosphooxymethyl)pyrimidine + H(+) = thiamine phosphate + diphosphate [RHEA:22328]

Sub-pathway: thiamine diphosphate from thiamine phosphate
Step 1 of 1: thiamine-phosphate kinase (EC 2.7.4.16). Genes: thiL (HZS55_05200, A0A7D5TBU9)
  thiamine phosphate + ATP = thiamine diphosphate + ADP [RHEA:15913]

Not placed at a step:
Member: tRNA uracil 4-sulfurtransferase (EC 2.8.1.4). Genes: thiI (HZS55_17490, A0A7D5P752)
  [ThiI sulfur-carrier protein]-S-sulfanyl-L-cysteine + a uridine in tRNA + 2 reduced [2Fe-2S]-[ferredoxin] + ATP + H(+) = [ThiI sulfur-carrier protein]-L-cysteine + a 4-thiouridine in tRNA + 2 oxidized [2Fe-2S]-[ferredoxin] + AMP + diphosphate [RHEA:24176]
  [ThiS sulfur-carrier protein]-C-terminal Gly-Gly-AMP + S-sulfanyl-L-cysteinyl-[cysteine desulfurase] + AH2 = [ThiS sulfur-carrier protein]-C-terminal-Gly-aminoethanethioate + L-cysteinyl-[cysteine desulfurase] + A + AMP + 2 H(+) [RHEA:43340]
Member: phosphomethylpyrimidine synthase (EC 4.1.99.17). Genes: thiC (HZS55_00685, A0A7D5TEX5)
  5-amino-1-(5-phospho-beta-D-ribosyl)imidazole + S-adenosyl-L-methionine = 4-amino-2-methyl-5-(phosphooxymethyl)pyrimidine + CO + 5'-deoxyadenosine + formate + L-methionine + 3 H(+) [RHEA:24840]
Member: sulfide-dependent adenosine diphosphate thiazole synthase (EC 2.4.2.59). Genes: thi4 (HZS55_08655, A0A7D5P4L5)
  hydrogen sulfide + glycine + NAD(+) = ADP-5-ethyl-4-methylthiazole-2-carboxylate + nicotinamide + 3 H2O + H(+) [RHEA:55704]
